Organism: Phycicoccus duodecadis. Proteins placed by automatic annotation (unreviewed entries).

Sub-pathway: 7,8-diaminononanoate from 8-amino-7-oxononanoate (SAM route)
Step 1 of 1: adenosylmethionine--8-amino-7-oxononanoate transaminase (EC 2.6.1.62). Genes: bioA (ATL31_1869, A0A2N3YJL6)
  (8S)-8-amino-7-oxononanoate + S-adenosyl-L-methionine = S-adenosyl-4-methylsulfanyl-2-oxobutanoate + (7R,8S)-7,8-diammoniononanoate [RHEA:16861]

Sub-pathway: biotin from 7,8-diaminononanoate
Step 1 of 2: dethiobiotin synthase (EC 6.3.3.3). Genes: bioD (ATL31_1864, A0A2N3YJM4)
  (7R,8S)-7,8-diammoniononanoate + CO2 + ATP = (4R,5S)-dethiobiotin + ADP + phosphate + 3 H(+) [RHEA:15805]
Step 2 of 2: biotin synthase (EC 2.8.1.6). Genes: bioB (ATL31_1872, A0A2N3YJL7)
  (4R,5S)-dethiobiotin + (sulfur carrier)-SH + 2 reduced [2Fe-2S]-[ferredoxin] + 2 S-adenosyl-L-methionine = (sulfur carrier)-H + biotin + 2 5'-deoxyadenosine + 2 L-methionine + 2 oxidized [2Fe-2S]-[ferredoxin] [RHEA:22060]

Pathway: biotin biosynthesis (cofactor biosynthesis) in Phycicoccus duodecadis.
